# RNA polymerase - Iodobacter fluviatilis
KEGG pathway ifl03020
Organism: Iodobacter fluviatilis (Prokaryotes > Bacteria > Betaproteobacteria > Iodobacter)
Projected from a reference pathway through KEGG orthologs, so not all of it need apply to this organism.
Only part of this genome's gene assignments is listed here.
Class: Genetic Information Processing > Transcription

Genes
  rpoB (C1H71_06725): DNA-directed RNA polymerase subunit beta [K03043; EC 2.7.7.6]
  rpoC (C1H71_06720): DNA-directed RNA polymerase subunit beta' [K03046; EC 2.7.7.6]
